Organism: Schizosaccharomyces pombe

Inferred computationally, by protein orthology, from the curated human pathway; names of forms and residue numbers follow that pathway's proteins.

Steps:

1. Formation of the MCC complex
Reaction: slp1 + BUB1B + BUB3 + mad2 => hBUBR1:hBUB3:MAD2*:CDC20 complex
Takes place in: cytosol
Where:
  hBUBR1:hBUB3:MAD2*:CDC20 complex = complex of slp1, BUB1B, BUB3, mad2
Evidence (PubMed): 11535616

Participating genes (4): bub1, bub3, mad2, slp1

Name of the pathway: Inactivation of APC/C via direct inhibition of the APC/C complex
Reactome R-SPO-141430

Part of: Inhibition of the proteolytic activity of APC/C required for the onset of anaphase by mitotic spindle checkpoint components

Evidence (PubMed): 14593737, 9637688, 11535616